Lipoprotein biosynthesis (diacylglyceryl transfer) in Catellatospora chokoriensis

Class: Protein modification. Proteins placed by automatic annotation (unreviewed entries).

Member: phosphatidylglycerol--prolipoprotein diacylglyceryl transferase (EC 2.5.1.145). Genes: lgt (Cch02nite_02610, A0A8J3NN38), lgt2 (Cch02nite_71610, A0A8J3NV78)
  L-cysteinyl-[prolipoprotein] + a 1,2-diacyl-sn-glycero-3-phospho-(1'-sn-glycerol) = an S-1,2-diacyl-sn-glyceryl-L-cysteinyl-[prolipoprotein] + sn-glycerol 1-phosphate + H(+) [RHEA:56712]
